# DLX2
Organism: Homo sapiens
Evidence: text mining, prediction, high-throughput screens or automatic expansion of pathway diagrams; not curated as such by hand
Identifier: Q07687
Protein name: Homeobox protein DLX-2

Text-mined or predicted regulation:
- Transcription factors without a cited paper, each regulates transcription of DLX2: CTBP2, NFYB, RAD21, SUZ12, TCF12, USF1 [ENCODE-proximal]; CTCF, E2F4, EGR1, ETS1, FOS, FOXP1, HNF4A, MITF, PRDM14, STAT1, TFAP2C [PAZAR, DoRothEA confidence D]; MBD1, RELB, USF2, ZNF165 [ReMap, DoRothEA confidence D]